Nitrate reduction (assimilation) in Aurantiacibacter atlanticus

Class: Nitrogen metabolism. Proteins placed by automatic annotation (unreviewed entries).

Other members. Genes: CP97_13970 (A0A0H4VGF7)
